Pathway: Phosphotransferase system (PTS) - Microbacterium elymi
KEGG pathway mely02060
Organism: Microbacterium elymi (Prokaryotes > Bacteria > Actinomycetota > Microbacterium)
The steps and any description are KEGG's general ones. This genome's genes are matched to them by orthology.
Only part of this genome's gene assignments is listed here.
Class: Environmental Information Processing > Membrane transport

[Interactions and regulation (reference wiring, genes placed by orthology)]
L2X98_25865 [fruK] is linked to beta-D-Fructose 1,6-bisphosphate (relation type not given).
Mannitol is linked to L2X98_21380 [cmtB]/L2X98_09385 [mtlA] (relation type not given).
L2X98_21380 [cmtB]/L2X98_09385 [mtlA] is linked to D-Mannitol 1-phosphate (relation type not given).
Cellobiose/Chitobiose is linked to L2X98_09370 [celA] (relation type not given).
L2X98_09370 [celA] is linked to N,N'-Diacetylchitobiose 6'-phosphate/6-Phospho-beta-D-glucosyl-(1,4)-D-glucose (relation type not given).

[Genes]
L2X98_25865: hexose kinase [K00882; EC 2.7.1.56]
L2X98_09370: PTS sugar transporter [K02760; EC 2.7.1.196, 2.7.1.205]
L2X98_25855: fructose-specific PTS transporter subunit EIIC [K02770; EC 2.7.1.202]
L2X98_21380: PTS sugar transporter subunit IIA [K02798; EC 2.7.1.197]
L2X98_09385: hypothetical protein [K02800; EC 2.7.1.197]
ptsP (L2X98_09380): phosphoenolpyruvate--protein phosphotransferase [K08483; EC 2.7.3.9]
